GDP-L-fucose biosynthesis via de novo pathway in Pseudarcicella hirudinis

Class: Nucleotide-sugar biosynthesis. Proteins placed by automatic annotation (unreviewed entries).

Sub-pathway: GDP-L-fucose from GDP-alpha-D-mannose
Step 2 of 2: GDP-L-fucose synthase (EC 1.1.1.271). Genes: fcl (SAMN04515674_11550, A0A1I5XLG4)
  GDP-beta-L-fucose + NADP(+) = GDP-4-dehydro-alpha-D-rhamnose + NADPH + H(+) [RHEA:18885]
